Organism: Thermosynechococcus vestitus BP-1. Proteins placed by automatic annotation (unreviewed entries).

Sub-pathway: 7,8-diaminononanoate from 8-amino-7-oxononanoate (SAM route)
Step 1 of 1: adenosylmethionine--8-amino-7-oxononanoate transaminase (EC 2.6.1.62). Genes: bioA (tll1935, Q8DHL4)
  (8S)-8-amino-7-oxononanoate + S-adenosyl-L-methionine = S-adenosyl-4-methylsulfanyl-2-oxobutanoate + (7R,8S)-7,8-diammoniononanoate [RHEA:16861]

Sub-pathway: biotin from 7,8-diaminononanoate
Step 1 of 2: dethiobiotin synthase (EC 6.3.3.3). Genes: bioD (tlr0206, Q8DMB5)
  (7R,8S)-7,8-diammoniononanoate + CO2 + ATP = (4R,5S)-dethiobiotin + ADP + phosphate + 3 H(+) [RHEA:15805]
  (7R,8S)-8-amino-7-(carboxyamino)nonanoate + ATP = (4R,5S)-dethiobiotin + ADP + phosphate + H(+) [RHEA:63684]

Pathway: biotin biosynthesis (cofactor biosynthesis) in Thermosynechococcus vestitus BP-1.
